# Propanoate metabolism - Anopheles stephensi (Asian malaria mosquito)
KEGG pathway aste00640
Organism: Anopheles stephensi (Asian malaria mosquito) (Eukaryotes > Animals > Insects > Diptera)
Genes are placed on KEGG's reference pathway by orthology. The organism may not use every step.
Class: Metabolism > Carbohydrate metabolism

[Malonate semialdehyde pathway, propanoyl-CoA => acetyl-CoA (module M00013, complete in this genome)]
Step 1: Propanoyl-CoA <=> Propenoyl-CoA. Electron-transferring flavoprotein + Propanoyl-CoA <=> Reduced electron-transferring flavoprotein + Propenoyl-CoA (R04432, EC 1.3.8.1). Catalysed by butyryl-CoA dehydrogenase: Arc42 (118506564), 118512481. Alternatively: Propanoyl-CoA + Oxygen <=> Propenoyl-CoA + Hydrogen peroxide (R12356, EC 1.3.3.6). Catalysed by acyl-CoA oxidase: 118503389, 118503390, 118508200, 118513835, Acox3 (118513926).
Step 2: Propenoyl-CoA <=> 3-Hydroxypropionyl-CoA. 3-Hydroxypropionyl-CoA <=> Propenoyl-CoA + H2O (R03045, EC 4.2.1.17). Catalysed by enoyl-CoA hydratase: Echs1 (118507410); enoyl-CoA hydratase / long-chain 3-hydroxyacyl-CoA dehydrogenase: Mtpalpha (118513924).
Step 3: 3-Hydroxypropionyl-CoA => 3-Hydroxypropanoate. 3-Hydroxypropanoate + CoA <=> 3-Hydroxypropionyl-CoA + H2O (R03158, EC 3.1.2.4). Catalysed by 3-hydroxyisobutyryl-CoA hydrolase: Hibch (118502908).
Step 4: 3-Hydroxypropanoate <=> 3-Oxopropanoate. 3-Hydroxypropanoate + NAD+ <=> 3-Oxopropanoate + NADH + H+ (R01608, EC 1.1.1.59). Catalysed by 3-hydroxyisobutyrate/3-hydroxypropionate dehydrogenase: 118512837.
Step 5: 3-Oxopropanoate => Acetyl-CoA. 3-Oxopropanoate + CoA + NAD+ <=> Acetyl-CoA + CO2 + NADH + H+ (R00705, EC 1.2.1.18, 1.2.1.27). Catalysed by malonate-semialdehyde dehydrogenase (acetylating) / methylmalonate-semialdehyde dehydrogenase: 118503511. Alternatively: 3-Oxopropanoate + CoA + NADP+ <=> Acetyl-CoA + CO2 + NADPH + H+ (R00706, EC 1.2.1.18). Catalysed by malonate-semialdehyde dehydrogenase (acetylating) / methylmalonate-semialdehyde dehydrogenase: 118503511.

[Further reactions]
Propanoyl-CoA <=> Propionyladenylate. Propionyladenylate + CoA <=> AMP + Propanoyl-CoA (R00926, EC 6.2.1.1, 6.2.1.17). Catalysed by acetyl-CoA synthetase: AcCoAS (118514376); propionyl-CoA synthetase: 118505186.
Propionyladenylate <=> Propanoate. ATP + Propanoate <=> Diphosphate + Propionyladenylate (R01354, EC 6.2.1.1, 6.2.1.17). Catalysed by acetyl-CoA synthetase: AcCoAS; propionyl-CoA synthetase: 118505186.
Thiamin diphosphate + 2-Oxobutanoate => 2-(alpha-Hydroxypropyl)thiamine diphosphate. 2-Oxobutanoate + Thiamin diphosphate <=> 2-(alpha-Hydroxypropyl)thiamine diphosphate + CO2 (R10996, EC 1.2.4.4). Catalysed by 2-oxoisovalerate dehydrogenase E1 component subunit alpha: BckdhA (118508517); 2-oxoisovalerate dehydrogenase E1 component subunit beta: BckdhB (118512164).
2-(alpha-Hydroxypropyl)thiamine diphosphate + Enzyme N6-(lipoyl)lysine <=> Enzyme N6-(S-propyldihydrolipoyl)lysine + Thiamin diphosphate (R10997, EC 1.2.4.4). Catalysed by 2-oxoisovalerate dehydrogenase E1 component subunit alpha: BckdhA; 2-oxoisovalerate dehydrogenase E1 component subunit beta: BckdhB.
Enzyme N6-(S-propyldihydrolipoyl)lysine => Enzyme N6-(dihydrolipoyl)lysine + Propanoyl-CoA. Propanoyl-CoA + Enzyme N6-(dihydrolipoyl)lysine <=> CoA + Enzyme N6-(S-propyldihydrolipoyl)lysine (R10998, EC 2.3.1.168). Catalysed by 2-oxoisovalerate dehydrogenase E2 component (dihydrolipoyl transacylase): Dbct (118511117).
Enzyme N6-(dihydrolipoyl)lysine => Enzyme N6-(lipoyl)lysine. Enzyme N6-(dihydrolipoyl)lysine + NAD+ <=> Enzyme N6-(lipoyl)lysine + NADH + H+ (R07618, EC 1.8.1.4). Catalysed by dihydrolipoyl dehydrogenase: 118504752.
beta-Alanine <=> 3-Oxopropanoate. beta-Alanine + 2-Oxoglutarate <=> 3-Oxopropanoate + L-Glutamate (R00908, EC 2.6.1.19). Catalysed by 4-aminobutyrate aminotransferase / (S)-3-amino-2-methylpropionate transaminase: Gabat (118514253).
Acetyl-CoA => Malonyl-CoA. ATP + Acetyl-CoA + HCO3- <=> ADP + Orthophosphate + Malonyl-CoA (R00742, EC 6.4.1.2). Catalysed by acetyl-CoA carboxylase / biotin carboxylase 1: ACC (118509875).
(S)-Methylmalonate semialdehyde => Propanoyl-CoA. (S)-Methylmalonate semialdehyde + CoA + NAD+ <=> Propanoyl-CoA + CO2 + NADH + H+ (R00935, EC 1.2.1.27). Catalysed by malonate-semialdehyde dehydrogenase (acetylating) / methylmalonate-semialdehyde dehydrogenase: 118503511.
Succinate <=> Succinyl-CoA. GTP + Succinate + CoA <=> GDP + Orthophosphate + Succinyl-CoA (R00432, EC 6.2.1.4). Catalysed by succinyl-CoA synthetase alpha subunit: Scsalpha1 (118507622); succinyl-CoA synthetase beta subunit: ScsbetaG (118507902), ScsbetaA (118512379).
2-Hydroxybutanoic acid <=> 2-Oxobutanoate. 2-Hydroxybutanoic acid + NAD+ <=> 2-Oxobutanoate + NADH + H+ (R01000, EC 1.1.1.27). Catalysed by L-lactate dehydrogenase: 118512268.

[Modules complete in this genome]
Malonate semialdehyde pathway, propanoyl-CoA => acetyl-CoA (M00013)
